Organism: Rattus norvegicus (translated from human by orthology)
Evidence: text mining, prediction, high-throughput screens or automatic expansion of pathway diagrams; not curated as such by hand

Text-mined or predicted regulation:
E2f4 regulates transcription of [this gene product] [HTRIdb, PAZAR, DoRothEA confidence D; PMID 17531812]
Transcription factors without a cited paper, each regulates transcription of [this gene product]: Ets1, Foxa1, Hnf4a, Mitf, Runx1, Tfap2c [PAZAR, DoRothEA confidence D]

Target: A0A9K3Y7D2
Identifier: A0A9K3Y7D2